luteolin biosynthesis

Organism: Catharanthus roseus
Source: CroseusCyc enzyme list, placed on PMN pathways by enzyme name (computationally predicted pathway/genome database)

Identifier: PWY-5060
Pathway class: Flavone Biosynthesis
Linked pathways: (2S)-naringenin -> flavonoid biosynthesis
Evidence in the reference record: experimental
References: PMID 10652133, 3738520, 11130659, 11516175, 16137727, 2221917, 12782296, 11773526

Summary (from the reference record of this pathway):
General background: Flavones such as apigenin and luteolin represent one of the most abundant and important subclasses of the 9000 flavonoids described so far [PMID 10652133]. Flavones belong to the most widespread compounds in plants and have been found in all major land-plant lineages. The biosynthesis of flavones has been studied intensively because of their contribution to unique physiological and developmental processes in plants. Luteolin has a defined role as a signalling molecule involved in the induction and expression of nodulation genes [PMID 3738520]. Flavones in general have been demonstrated to be significantly involved in the evolvement of the preferred attractant for bee pollinators, i.e. blue flower colours which are restricted to the higher developed angiosperm plant families [PMID 11130659]. In addition, flavones possess antioxidative activity [PMID 11516175] frequently employed in the prevention of cancer and coronary heart disease [PMID 16137727]. About the pathway: The oxidation of flavanones to flavones is catalyzed by flavone synthases introducing a double bound between the C atoms 2 and 3 of the C-ring. Interestingly, the biosynthesis of flavone is carried out by two completely different flavone synthases, i.e. flavone synthase I (EC 1.14.11.22) and flavone synthase II. While flavone synthase II (FNS II), a membrane bound cytochrome P450 dependent monooxygenase is found in many plant families the soluble dioxygenase flavone synthase I (FNS I) has only been isolated from members of the Apiacea family to date [PMID 2221917]. FNS I belongs to the family of 2-oxoglutarate-dependent dioxygenases which are involved in many different metabolic processes of plants, bacteria, fungi and animals [PMID 11516175]. Among the five 2-oxoglutarate-dependent enzymes involved in flavonoid biosynthesis (compare flavonol biosynthesis) FNS I is considered highly pathway specific because of its distinct substrate specificity [PMID 12782296]. The flavone synthases I and II catalyze the 2,3-desaturation of the flavanone in one step, i.e. the formation of apigenin from naringnin and luteollin from eriodictyol, respectively (this pathway). Although it had been suggested that FSN I may catalyze a sequential C3 hydroxylation and dehydration a vicinal desaturation without the release of a free intermediate was experimentally verified [PMID 12782296]. The formation of the dihydroxylated B-ring compound luteolin requires an additional hydroxylation step carried out by the cytochrome P450 dependent monooxygenase flavonoid 3'(β)-hydroxylase [PMID 11773526]. The two possible routes leading to luteolin (via eridictyol or apigenin) are displayed in this pathway.

Reactions in order:
1. (2S)-naringenin + 2-oxoglutarate + dioxygen => apigenin + succinate + CO2 + H2O + H+ (EC 1.14.11.22; RXN-7686)
   no enzyme is linked to this step in the database
2. (2S)-naringenin + dioxygen + NADPH => apigenin + NADP+ + 2 H2O (EC 1.14.13; RXN-7650)
   enzyme: apigenin synthase, encoded by CRO_105660
3. apigenin + a reduced [NADPH-hemoprotein reductase] + dioxygen => luteolin + an oxidized [NADPH-hemoprotein reductase] + H2O (EC 1.14.14.82; RXN66-587)
   no enzyme is linked to this step in the database
   follows step 1
4. (2S)-naringenin + dioxygen + NADPH => (2S)-eriodictyol + NADP+ + H2O (EC 1.14.14.82; RXN-7652)
   enzyme: flavonoid 3'-monooxygenase, encoded by CRO_129687, CRO_119554, CRO_122502, CRO_122503, CRO_127993, CRO_120107, CRO_107207, CRO_125921
5. (2S)-eriodictyol + 2-oxoglutarate + dioxygen => luteolin + succinate + CO2 + H2O (EC 1.14.11.22; RXN-7687)
   no enzyme is linked to this step in the database
6. H+ + (2S)-eriodictyol + NADPH + dioxygen => luteolin + NADP+ + 2 H2O (EC 1.14.13; RXN-7653)
   no enzyme is linked to this step in the database
   follows step 4

Genes (9): CRO_105660, CRO_129687, CRO_119554, CRO_122502, CRO_122503, CRO_127993, CRO_120107, CRO_107207, CRO_125921
